# Lysine degradation - Sulfuriferula nivalis
KEGG pathway sniv00310
Organism: Sulfuriferula nivalis (Prokaryotes > Bacteria > Betaproteobacteria > Sulfuriferula)
Genes are placed on KEGG's reference pathway by orthology. The organism may not use every step.
Only part of this genome's gene assignments is listed here.
Class: Metabolism > Amino acid metabolism

[Reactions]
* 5-Oxopentanoate <=> Glutarate. 5-Oxopentanoate + NAD+ + H2O <=> Glutarate + NADH + H+ (R02401, EC 1.2.1.20). Catalysed by succinate-semialdehyde dehydrogenase / glutarate-semialdehyde dehydrogenase: blcA (SFSGTM_03290).
